Pathway: Glycine, serine and threonine metabolism - Candidatus Nitrohelix vancouverensis
KEGG pathway nva00260
Organism: Candidatus Nitrohelix vancouverensis (Prokaryotes > Bacteria > Nitrospinota > Nitrohelix)
Genes are placed on KEGG's reference pathway by orthology. The organism may not use every step.
Only part of this genome's gene assignments is listed here.
Class: Metabolism > Amino acid metabolism

Serine is derived from 3-phospho-D-glycerate, an intermediate of glycolysis, and glycine is derived from serine. Threonine is an essential amino acid, which animals cannot synthesize. In bacteria and plants, threonine is derived from aspartate.

Ectoine biosynthesis, aspartate => ectoine (module M00033, complete in this genome)
1) L-Aspartate => 4-Phospho-L-aspartate. Reaction R00480.
2) 4-Phospho-L-aspartate => L-Aspartate 4-semialdehyde. Reaction R02291.
3) L-Aspartate 4-semialdehyde => L-2,4-Diaminobutanoate. L-Glutamate + L-Aspartate 4-semialdehyde <=> 2-Oxoglutarate + L-2,4-Diaminobutanoate (R06977, EC 2.6.1.76). Catalysed by diaminobutyrate-2-oxoglutarate transaminase: ectB (G3M78_02745).
4) L-2,4-Diaminobutanoate => N(gamma)-Acetyldiaminobutyrate. L-2,4-Diaminobutanoate + Acetyl-CoA <=> N(gamma)-Acetyldiaminobutyrate + CoA (R06978, EC 2.3.1.178). Catalysed by L-2,4-diaminobutyric acid acetyltransferase: ectA (G3M78_02750).
5) N(gamma)-Acetyldiaminobutyrate => Ectoine. N(gamma)-Acetyldiaminobutyrate <=> H2O + Ectoine (R06979, EC 4.2.1.108). Catalysed by L-ectoine synthase: G3M78_02740.

Threonine biosynthesis, aspartate => homoserine => threonine (module M00018, partly present)
1) L-Aspartate => 4-Phospho-L-aspartate. Reaction R00480.
2) 4-Phospho-L-aspartate => L-Aspartate 4-semialdehyde. Reaction R02291.
3) L-Aspartate 4-semialdehyde <=> L-Homoserine. L-Homoserine + NAD+ <=> L-Aspartate 4-semialdehyde + NADH + H+ (R01773, EC 1.1.1.3). Catalysed by homoserine dehydrogenase: G3M78_09860. Alternatively: L-Homoserine + NADP+ <=> L-Aspartate 4-semialdehyde + NADPH + H+ (R01775, EC 1.1.1.3). Catalysed by homoserine dehydrogenase: G3M78_09860.
4) L-Homoserine => O-Phospho-L-homoserine. ATP + L-Homoserine <=> ADP + O-Phospho-L-homoserine (R01771, EC 2.7.1.39). Catalysed by phosphoserine / homoserine phosphotransferase: thrH (G3M78_11365).
5) O-Phospho-L-homoserine => L-Threonine. O-Phospho-L-homoserine + H2O <=> L-Threonine + Orthophosphate (R01466, EC 4.2.3.1). Catalysed by threonine synthase: thrC (G3M78_09865).

Serine biosynthesis, glycerate-3P => serine (module M00020, partly present)
1) 3-Phospho-D-glycerate <=> 3-Phosphonooxypyruvate. 3-Phospho-D-glycerate + NAD+ <=> 3-Phosphonooxypyruvate + NADH + H+ (R01513, EC 1.1.1.95). Catalysed by D-3-phosphoglycerate dehydrogenase / 2-oxoglutarate reductase: G3M78_06575.
2) 3-Phosphonooxypyruvate <=> O-Phospho-L-serine. Reaction R04173.
3) O-Phospho-L-serine => L-Serine. O-Phospho-L-serine + H2O <=> L-Serine + Orthophosphate (R00582, EC 3.1.3.3). Catalysed by phosphoserine phosphatase: serB (G3M78_12160); phosphoserine / homoserine phosphotransferase: thrH.

Glycine cleavage system (module M00621, partly present)
1) Glycine + Lipoylprotein => [Protein]-S8-aminomethyldihydrolipoyllysine + CO2. Reaction R03425.
2) [Protein]-S8-aminomethyldihydrolipoyllysine + Tetrahydrofolate <=> Dihydrolipoylprotein + 5,10-Methylenetetrahydrofolate + Ammonia (R04125, EC 2.1.2.10). Catalysed by glycine cleavage system T protein (aminomethyltransferase): gcvT (G3M78_00960).
3) Dihydrolipoylprotein => Lipoylprotein. Dihydrolipoylprotein + NAD+ <=> Lipoylprotein + NADH + H+ (R03815, EC 1.8.1.4). Catalysed by dihydrolipoyl dehydrogenase: lpdA (G3M78_10710), G3M78_11995.
4) From the substrate of step 2: Glycine + Tetrahydrofolate => Ammonia + 5,10-Methylenetetrahydrofolate. Glycine + Tetrahydrofolate + NAD+ <=> 5,10-Methylenetetrahydrofolate + Ammonia + CO2 + NADH + H+ (R01221, EC 1.4.1.27). Catalysed by dihydrolipoyl dehydrogenase: lpdA, G3M78_11995; glycine cleavage system T protein (aminomethyltransferase): gcvT; glycine cleavage system H protein: gcvH (G3M78_00965).

Further reactions
* L-Threonine <=> Glycine. L-Threonine <=> Glycine + Acetaldehyde (R00751, EC 4.1.2.48). Catalysed by threonine aldolase: ltaE (G3M78_08550).
* Glycine <=> L-2-Amino-3-oxobutanoic acid. Acetyl-CoA + Glycine <=> CoA + L-2-Amino-3-oxobutanoic acid (R00371, EC 2.3.1.29). Catalysed by glycine C-acetyltransferase: G3M78_11005.
* Glycine <=> L-Allothreonine. L-Allothreonine <=> Glycine + Acetaldehyde (R06171, EC 4.1.2.48). Catalysed by threonine aldolase: ltaE.
* L-Serine => Phosphatidylserine. CDP-diacylglycerol + L-Serine <=> CMP + Phosphatidylserine (R01800, EC 2.7.8.8). Catalysed by CDP-diacylglycerol---serine O-phosphatidyltransferase: pssA (G3M78_12365).
* L-Serine => L-Tryptophan. L-Serine + Indoleglycerol phosphate <=> L-Tryptophan + D-Glyceraldehyde 3-phosphate + H2O (R02722, EC 4.2.1.20). Catalysed by tryptophan synthase beta chain: trpB (G3M78_09715).
* 2-Phospho-D-glycerate <=> 3-Phospho-D-glycerate (R01518, EC 5.4.2.11, 5.4.2.12). Catalysed by 2,3-bisphosphoglycerate-dependent phosphoglycerate mutase: gpmA (G3M78_00635); 2,3-bisphosphoglycerate-independent phosphoglycerate mutase: G3M78_00280.

Modules complete in this genome
* Ectoine biosynthesis, aspartate => ectoine (M00033)
